One subsystem of EMBL GEMs Nonlabens dokdonensis DSW 6, a genome-scale metabolic model of Nonlabens dokdonensis DSW 6: 13 reactions and 2 genes.
The model file names no subsystems; reactions are grouped by the subsystem or pathway that their identifiers have in BiGG, VMH, KEGG or MetaCyc, so a group may be only a fragment of its pathway.

1. 2-oxobutanoate transport via diffusion (extracellular to periplasm)
   2-Oxobutanoate [extracellular space] ⇌ 2-Oxobutanoate [periplasm]
   Genes: WP_015361723.1

2. 3-methylbutanoic acid transport via diffusion (extracellular to periplasm)
   3-Methylbutanoic acid [extracellular space] ⇌ 3-Methylbutanoic acid [periplasm]
   Genes: WP_015361723.1

3. Arsenate transporter (extracellular to periplasm)
   Arsenate [extracellular space] ⇌ Arsenate [periplasm]
   Genes: WP_015361723.1

4. Catechol transport via diffusion  extracellular to periplasm
   Catechol [extracellular space] ⇌ Catechol [periplasm]

5. Fe-enterobactin transport via ton system (extracellular)
   Fe-enterobactin [extracellular space] + H+ [periplasm] → H+ [cytosol] + Fe-enterobactin [periplasm]

6. Ferrioxamine G fe transport via ton system extermal
   H+ [periplasm] + Ferrioxamine-G-fe [extracellular space] → H+ [cytosol] + Ferrioxamine-G-fe [periplasm]

7. Guanine transport via diffusion (extracellular to periplasm)
   Guanine [extracellular space] ⇌ Guanine [periplasm]
   Genes: WP_015361723.1

8. Bicarbonate transport via diffusion (extracellular to periplasm)
   Bicarbonate [extracellular space] ⇌ Bicarbonate [periplasm]

9. Isobutyrate transport via diffusion (extracellular to periplasm)
   Isobutyrate [extracellular space] ⇌ Isobutyrate [periplasm]
   Genes: WP_015361723.1

10. KDO(2)-lipid IV A transport via vector (periplasm to extracellular)
   KDO(2)-lipid IV(A) [periplasm] → KDO(2)-lipid IV(A) [extracellular space]

11. Oxalate:Formate antiporter (extracellular to periplasm)
   Oxalate [extracellular space] ⇌ Oxalate [periplasm]
   Genes: WP_015361723.1

12. Salmochelin S4 Fe III transport via ton system extracellular
   H+ [periplasm] + Salmochelin-S4-Fe-III [extracellular space] → H+ [cytosol] + Salmochelin-S4-Fe-III [periplasm]

13. Toluene  outer membrane porin transport
   Toluene [extracellular space] ⇌ Toluene [periplasm]
   Genes: WP_015361723.1 or WP_041567375.1

Subsystem: Transport, Outer Membrane